Organism: Solanum tuberosum
Source: MapMan bin assignment (PLAZA 5.0)

Plastidial pyruvate kinase (3):
- LOC102579422 (plastidial pyruvate kinase 2)
- LOC102597674 (pyruvate kinase isozyme G, chloroplastic)
- LOC102604947 (pyruvate kinase isozyme A, chloroplastic-like)

Plastidial pyruvate dehydrogenase complex (8):
LOC102602804 LOC102599296 LOC102606109 LOC102589456 LOC102604284 LOC102592754 LOC102601242 LOC102588815

Plastidial synthetase (2):
LOC102581384 LOC102594153

Decarboxylase (2):
PGSC0003DMG401021462, PGSC0003DMG402021462

MapMan bin: Lipid metabolism > fatty acid biosynthesis > acetyl-CoA generation
Identifier: 5.1.2
Parent bin: Lipid metabolism > fatty acid biosynthesis
Child terms with annotated genes: Lipid metabolism > fatty acid biosynthesis > acetyl-CoA generation > plastidial pyruvate kinase (3); Lipid metabolism > fatty acid biosynthesis > acetyl-CoA generation > plastidial pyruvate dehydrogenase complex (8); Lipid metabolism > fatty acid biosynthesis > acetyl-CoA generation > plastidial acetyl-CoA synthetase (2); Lipid metabolism > fatty acid biosynthesis > acetyl-CoA generation > malonyl-CoA decarboxylase (2)
